# A6KGY1
Organism: Rattus norvegicus (translated from human by orthology)
Evidence: text mining, prediction, high-throughput screens or automatic expansion of pathway diagrams; not curated as such by hand
Identifier: A6KGY1

Text-mined or predicted regulation:
- A6HDD5 induces transcription of A6KGY1 [ExTRI; PMID 11555635, 20559569]
- A6KMK2 induces transcription of A6KGY1 [ExTRI; PMID 21606195, 9892597]
- D3ZGG0 induces transcription of A6KGY1 [ExTRI; PMID 11731612, 21149577]
- Gata4 (Transcription factor GATA-4) induces transcription of A6KGY1 [ExTRI; PMID 10212267, 10998641]
- Sp3 induces transcription of A6KGY1 [ExTRI; PMID 15572681, 17145772]
- A0A0G2K638 induces transcription of A6KGY1 [ExTRI; PMID 10212267]
- A6JIQ4 induces transcription of A6KGY1 [GEREDB; PMID 15950986]
- Bcl11b induces transcription of A6KGY1 [ExTRI; PMID 23852730]
- Ezh2 induces transcription of A6KGY1 [ExTRI; PMID 23046516]
- Foxp1 (Forkhead box protein P1) induces transcription of A6KGY1 [ExTRI; PMID 21606195]
- Mef2c induces transcription of A6KGY1 [ExTRI; PMID 10998641]
- Nfatc4 (Nuclear factor of activated T-cells, cytoplasmic 4) induces transcription of A6KGY1 [ExTRI; PMID 21606195]
- Nr2c2 induces transcription of A6KGY1 [ExTRI; PMID 11352931]
- Smad1 induces transcription of A6KGY1 [ExTRI; PMID 11352931]
- Tcf12 (Transcription factor 12) induces transcription of A6KGY1 [ExTRI; PMID 20833952]
- Tead4 induces transcription of A6KGY1 [GEREDB; PMID 9670917]
- Thra (Thyroid hormone receptor alpha) induces transcription of A6KGY1 [ExTRI; PMID 11731612]
- Transcription factors without a cited paper, each regulates transcription of A6KGY1: A0A8I5ZMQ8 [ENCODE-distal, PAZAR, DoRothEA confidence D]; Ep300, Rad21 [ENCODE-distal]; Hnf4a [ENCODE-proximal, PAZAR, DoRothEA confidence D]; Zfp263 [PAZAR, DoRothEA confidence D]